S-adenosyl-L-methionine biosynthesis in Haloferax elongans ATCC BAA-1513

Class: Amino-acid biosynthesis. Proteins placed by automatic annotation (unreviewed entries).

Sub-pathway: S-adenosyl-L-methionine from L-methionine
Step 1 of 1: methionine adenosyltransferase (EC 2.5.1.6). Genes: mat (C453_10685, M0HKQ5)
  L-methionine + ATP + H2O = S-adenosyl-L-methionine + phosphate + diphosphate [RHEA:21080]
